Inositol phosphate metabolism in Tsukamurella sputi
Subsystem of 2591848.3 (emmamglass/ProbioticsAndWomensHealth), a genome-scale metabolic model of Tsukamurella sputi. It holds 8 reactions and 12 genes.
The model file names no subsystems; reactions are grouped by the subsystem or pathway that their identifiers have in BiGG, VMH, KEGG or MetaCyc, so a group may be only a fragment of its pathway.
Gene identifiers with a prefix, such as tsm:ASU32_10095, appear to be sequence matches in KEGG and can belong to other species.

1. 1D-myo-Inositol 1-phosphate phosphohydrolase (rxn30897_c), EC 3.1.3.25
   Inositol 1-phosphate + H2O → L-Inositol + Phosphate  (cytosol)
   Genes: tsm:ASU32_10095 or tsm:ASU32_11080

2. 1D-myo-Inositol 4-phosphate phosphohydrolase (rxn28169_c), EC 3.1.3.25
   Inositol 4-phosphate + H2O → Phosphate + L-Inositol  (cytosol)
   Genes: tsm:ASU32_10095 or tsm:ASU32_11080

3. D-Chiro-Inositol:Nad+ Oxidoreductase (rxn16798_c), EC 1.1.1.18, 1.1.1.369
   (+)-chiro-inositol + NAD ⇌ (2R,3R,4S,5S,6R)-2,3,4,5,6-pentahydroxycyclohexanone + NADH + H+  (cytosol)
   Genes: tsm:ASU32_16020 or leif:HF024_07880 or tsm:ASU32_15955

4. 3D-(3,5/4)-Trihydroxycyclohexane-1,2-Dione Acylhydrolase (Decyclizing) (rxn12147_c), EC 3.7.1.-, 3.7.1.22
   5-Deoxy glucuronic acid + H+ → H2O + DKDI  (cytosol)
   Genes: tsm:ASU32_15965

5. Scyllo-Inositol:Nad+ Oxidoreductase (rxn16800_c), EC 1.1.1.-, 1.1.1.370
   scyllo-Inositol + NAD ⇌ NADH + H+ + 2-Inosose  (cytosol)
   Genes: xyl:ET495_07535

6. 2,4,6/3,5-Pentahydroxycyclohexanone hydro-lyase (rxn02007_c), EC 4.2.1.44
   2-Inosose → DKDI + H2O  (cytosol)
   Genes: ssyi:EKG83_45255 or fbt:D770_02260 or tsm:ASU32_15960

7. ATP:5-dehydro-2-deoxy-D-gluconate 6-phosphotransferase (rxn03023_c), EC 2.7.1.92
   5-Dehydro-2-deoxy-D-gluconate + ATP ⇌ DKHP + ADP + H+  (cytosol)
   Genes: tsm:ASU32_15985

8. 5-Deoxy-Glucuranate Isomerase (rxn12146_c), EC 5.3.1.-
   5-Deoxy glucuronic acid ⇌ DKH  (cytosol)
   Genes: tsm:ASU32_15970

Genes: tsm:ASU32_10095, tsm:ASU32_11080, ssyi:EKG83_45255, fbt:D770_02260, tsm:ASU32_15960, tsm:ASU32_16020, leif:HF024_07880, tsm:ASU32_15955, tsm:ASU32_15965, xyl:ET495_07535, tsm:ASU32_15985, tsm:ASU32_15970